Glycine, serine and threonine metabolism - Halobacillus shinanisalinarum
KEGG pathway hshi00260
Organism: Halobacillus shinanisalinarum (Prokaryotes > Bacteria > Bacilli > Halobacillus)
Genes are placed on KEGG's reference pathway by orthology. The organism may not use every step.
Class: Metabolism > Amino acid metabolism

Threonine biosynthesis, aspartate => homoserine => threonine (module M00018, complete in this genome)
1. L-Aspartate => 4-Phospho-L-aspartate. ATP + L-Aspartate <=> ADP + 4-Phospho-L-aspartate (R00480, EC 2.7.2.4). Catalysed by aspartate kinase: MUO14_01400, dapG (MUO14_23300).
2. 4-Phospho-L-aspartate => L-Aspartate 4-semialdehyde. L-Aspartate 4-semialdehyde + Orthophosphate + NADP+ <=> 4-Phospho-L-aspartate + NADPH + H+ (R02291, EC 1.2.1.11). Catalysed by aspartate-semialdehyde dehydrogenase: asd (MUO14_23295).
3. L-Aspartate 4-semialdehyde <=> L-Homoserine. L-Homoserine + NAD+ <=> L-Aspartate 4-semialdehyde + NADH + H+ (R01773, EC 1.1.1.3). Catalysed by homoserine dehydrogenase: MUO14_05680, MUO14_09945, MUO14_10675. Alternatively: L-Homoserine + NADP+ <=> L-Aspartate 4-semialdehyde + NADPH + H+ (R01775, EC 1.1.1.3). Catalysed by homoserine dehydrogenase: MUO14_05680, MUO14_09945, MUO14_10675.
4. L-Homoserine => O-Phospho-L-homoserine. ATP + L-Homoserine <=> ADP + O-Phospho-L-homoserine (R01771, EC 2.7.1.39). Catalysed by homoserine kinase: thrB (MUO14_05690).
5. O-Phospho-L-homoserine => L-Threonine. O-Phospho-L-homoserine + H2O <=> L-Threonine + Orthophosphate (R01466, EC 4.2.3.1). Catalysed by threonine synthase: thrC (MUO14_05685), MUO14_13625.

Ectoine biosynthesis, aspartate => ectoine (module M00033, complete in this genome)
1. L-Aspartate => 4-Phospho-L-aspartate. Reaction R00480 (MUO14_01400, dapG), as in step 1 of module M00018.
2. 4-Phospho-L-aspartate => L-Aspartate 4-semialdehyde. Reaction R02291 (asd), as in step 2 of module M00018.
3. L-Aspartate 4-semialdehyde => L-2,4-Diaminobutanoate. L-Glutamate + L-Aspartate 4-semialdehyde <=> 2-Oxoglutarate + L-2,4-Diaminobutanoate (R06977, EC 2.6.1.76). Catalysed by diaminobutyrate-2-oxoglutarate transaminase: MUO14_04935, ectB (MUO14_08805).
4. L-2,4-Diaminobutanoate => N(gamma)-Acetyldiaminobutyrate. L-2,4-Diaminobutanoate + Acetyl-CoA <=> N(gamma)-Acetyldiaminobutyrate + CoA (R06978, EC 2.3.1.178). Catalysed by L-2,4-diaminobutyric acid acetyltransferase: ectA (MUO14_08800).
5. N(gamma)-Acetyldiaminobutyrate => Ectoine. N(gamma)-Acetyldiaminobutyrate <=> H2O + Ectoine (R06979, EC 4.2.1.108). Catalysed by L-ectoine synthase: MUO14_08810.

Betaine biosynthesis, choline => betaine (module M00555, complete in this genome)
1. Choline => Betaine aldehyde. Choline + Acceptor <=> Betaine aldehyde + Reduced acceptor (R01025, EC 1.1.99.1). Catalysed by choline dehydrogenase: betA (MUO14_15635), betA (MUO14_17425).
2. Betaine aldehyde => Betaine. Betaine aldehyde + NAD+ + H2O <=> Betaine + NADH + 2 H+ (R02565, EC 1.2.1.8). Catalysed by betaine-aldehyde dehydrogenase: MUO14_15200, betB (MUO14_15630), betB (MUO14_17420). Alternatively: Betaine aldehyde + NADP+ + H2O <=> Betaine + NADPH + 2 H+ (R02566, EC 1.2.1.8). Catalysed by betaine-aldehyde dehydrogenase: MUO14_15200, betB.

Glycine cleavage system (module M00621, partly present)
1. Glycine + Lipoylprotein <=> [Protein]-S8-aminomethyldihydrolipoyllysine + CO2 (R03425, EC 1.4.4.2). Catalysed by glycine cleavage system P protein (glycine dehydrogenase) subunit 1: gcvPA (MUO14_01570); glycine cleavage system P protein (glycine dehydrogenase) subunit 2: gcvPB (MUO14_01565).
2. [Protein]-S8-aminomethyldihydrolipoyllysine + Tetrahydrofolate => Dihydrolipoylprotein + 5,10-Methylenetetrahydrofolate + Ammonia. Reaction R04125. No gene is listed for this step.
3. Dihydrolipoylprotein => Lipoylprotein. Dihydrolipoylprotein + NAD+ <=> Lipoylprotein + NADH + H+ (R03815, EC 1.8.1.4). Catalysed by dihydrolipoyl dehydrogenase: lpdA (MUO14_01360), lpdA (MUO14_21960).
4. From the substrate of step 2: Glycine + Tetrahydrofolate => Ammonia + 5,10-Methylenetetrahydrofolate. Glycine + Tetrahydrofolate + NAD+ <=> 5,10-Methylenetetrahydrofolate + Ammonia + CO2 + NADH + H+ (R01221, EC 1.4.1.27). Catalysed by glycine cleavage system P protein (glycine dehydrogenase) subunit 1: gcvPA; glycine cleavage system P protein (glycine dehydrogenase) subunit 2: gcvPB; dihydrolipoyl dehydrogenase: lpdA; glycine cleavage system H protein: gcvH (MUO14_04745).

Further reactions
* Glycine <=> L-Serine. 5,10-Methylenetetrahydrofolate + Glycine + H2O <=> Tetrahydrofolate + L-Serine (R00945, EC 2.1.2.1). Catalysed by glycine hydroxymethyltransferase: MUO14_08555.
* L-Serine => Pyruvate. L-Serine <=> Pyruvate + Ammonia (R00220, EC 4.3.1.17, 4.3.1.19). Catalysed by L-serine dehydratase: sdaAA (MUO14_04630), sdaAB (MUO14_04635), sdaAB (MUO14_22840), sdaAA (MUO14_22845); threonine dehydratase: ilvA (MUO14_21425).
* Ectoine => N(alpha)-Acetyl-L-2,4-diaminobutyrate. Ectoine + H2O <=> N(alpha)-Acetyl-L-2,4-diaminobutyrate (R09800, EC 3.5.4.44). Catalysed by ectoine hydrolase: MUO14_10695.
* 3-Phospho-D-glycerate <=> 3-Phosphonooxypyruvate. 3-Phospho-D-glycerate + NAD+ <=> 3-Phosphonooxypyruvate + NADH + H+ (R01513, EC 1.1.1.95). Catalysed by D-3-phosphoglycerate dehydrogenase / 2-oxoglutarate reductase: serA (MUO14_11545), MUO14_21170, MUO14_22720, MUO14_23785.
* L-Cystathionine <=> L-Cysteine. L-Cystathionine + H2O <=> L-Cysteine + Ammonia + 2-Oxobutanoate (R01001, EC 4.4.1.1). Catalysed by cystathionine gamma-lyase / homocysteine desulfhydrase: MUO14_19475.
* L-2,4-Diaminobutanoate => 1,3-Diaminopropane. L-2,4-Diaminobutanoate <=> 1,3-Diaminopropane + CO2 (R07650, EC 4.1.1.86). Catalysed by L-2,4-diaminobutyrate decarboxylase: MUO14_04930.
* Ectoine => 5-Hydroxyectoine. Ectoine + 2-Oxoglutarate + Oxygen <=> 5-Hydroxyectoine + Succinate + CO2 (R08050, EC 1.14.11.55). Catalysed by ectoine hydroxylase: thpD (MUO14_18845).
* 5-Hydroxyectoine <=> (2S,3S)-2-Acetamido-3-hydroxy-4-aminobutyrate. 5-Hydroxyectoine + H2O <=> (2S,3S)-2-Acetamido-3-hydroxy-4-aminobutyrate (R13638, EC 3.5.4.44). Catalysed by ectoine hydrolase: MUO14_10695.
* L-Threonine <=> Glycine. L-Threonine <=> Glycine + Acetaldehyde (R00751, EC 4.1.2.48). Catalysed by threonine aldolase: ltaE (MUO14_11440).
* Glycine <=> L-2-Amino-3-oxobutanoic acid. Acetyl-CoA + Glycine <=> CoA + L-2-Amino-3-oxobutanoic acid (R00371, EC 2.3.1.29). Catalysed by glycine C-acetyltransferase: MUO14_23420.
* Aminoacetone => Methylglyoxal. Aminoacetone + H2O + Oxygen <=> Methylglyoxal + Ammonia + Hydrogen peroxide (R02529, EC 1.4.3.4). Catalysed by monoamine oxidase: MUO14_21655.
* Glycine => 5-Aminolevulinate. Succinyl-CoA + Glycine <=> 5-Aminolevulinate + CoA + CO2 (R00830, EC 2.3.1.37). Catalysed by 5-aminolevulinate synthase: hemA (MUO14_17515).
* Glycine <=> L-Allothreonine. L-Allothreonine <=> Glycine + Acetaldehyde (R06171, EC 4.1.2.48). Catalysed by threonine aldolase: ltaE.
* L-Threonine => 2-Oxobutanoate. L-Threonine <=> 2-Oxobutanoate + Ammonia (R00996, EC 4.3.1.19). Catalysed by threonine dehydratase: ilvA.
* L-Threonine => L-2-Amino-3-oxobutanoic acid. L-Threonine + NAD+ <=> L-2-Amino-3-oxobutanoic acid + NADH + H+ (R01465, EC 1.1.1.103). Catalysed by threonine 3-dehydrogenase: tdh (MUO14_23415).
* D-Serine <=> Pyruvate. D-Serine <=> Pyruvate + Ammonia (R00221, EC 4.3.1.18). Catalysed by D-serine dehydratase: MUO14_06230.
* L-Serine => L-Tryptophan. L-Serine + Indoleglycerol phosphate <=> L-Tryptophan + D-Glyceraldehyde 3-phosphate + H2O (R02722, EC 4.2.1.20). Catalysed by tryptophan synthase beta chain: trpB (MUO14_19295).
* D-Glycerate => 2-Phospho-D-glycerate. D-Glycerate + ATP <=> 2-Phospho-D-glycerate + ADP (R08572, EC 2.7.1.165). Catalysed by glycerate 2-kinase: MUO14_18670.
* 2-Phospho-D-glycerate <=> 3-Phospho-D-glycerate (R01518, EC 5.4.2.11). Catalysed by 2,3-bisphosphoglycerate-dependent phosphoglycerate mutase: MUO14_00430.

Modules complete in this genome
* Ectoine biosynthesis, aspartate => ectoine (M00033)
* Threonine biosynthesis, aspartate => homoserine => threonine (M00018)
* Betaine biosynthesis, choline => betaine (M00555)
